Pathway: Two-component system - Enterobacteriaceae bacterium S05
KEGG pathway ebu02020
Organism: Enterobacteriaceae bacterium S05 (Prokaryotes > Bacteria > Enterobacteria > unclassified Enterobacteriaceae)
Derived from the reference map by orthology, which does not show that the pathway is active here.
Class: Environmental Information Processing > Signal transduction

Two-component signal transduction systems enable bacteria to sense, respond, and adapt to changes in their environment or in their intracellular state. Each two-component system consists of a sensor protein-histidine kinase (HK) and a response regulator (RR). In the prototypical two-component pathway, the sensor HK phosphorylates its own conserved His residue in response to a signal(s) in the environment. Subsequently, the phosphoryl group of HK is transferred onto a specific Asp residue on the RR. The activated RR can then effect changes in cellular physiology, often by regulating gene expression. Two-component pathways thus often enable cells to sense and respond to stimuli by inducing changes in transcription.

Interactions and regulation (reference wiring, genes placed by orthology)
  Orthophosphate is linked to phoR (relation type not given).
  phoR activates phoB by phosphorylation.
  phoB induces expression of CUC76_09955 [ALP].
  Nitrate/Nitrite is linked to CUC76_25390 [narX] (relation type not given).
  CUC76_25390 [narX] activates CUC76_25385 [narL] by phosphorylation.
  CUC76_25385 [narL] represses expression of CUC76_13305 [frdA], CUC76_13310 [frdB], CUC76_13315 [frdC] and CUC76_13320 [frdD].
  CUC76_25385 [narL] induces expression of CUC76_01720 [narG]/CUC76_25400 [narG], narH, narJ/CUC76_01710 [narJ], narI, fdnG/CUC76_01790 [fdnG], fdxH and CUC76_01805 [fdnI].
  Magnesium cation is linked to CUC76_05580 [phoQ] (relation type not given).
  CUC76_05580 [phoQ] activates CUC76_05575 [phoP] by phosphorylation.
  CUC76_05575 [phoP] induces expression of CUC76_04665 [phoN].
  Polymyxin B is linked to CUC76_05580 [phoQ] (relation type not given).
  Potassium cation is linked to CUC76_17390 [envZ] (relation type not given).
  CUC76_17390 [envZ] activates CUC76_17385 [ompR] by phosphorylation.
  CUC76_17385 [ompR] induces expression of CUC76_23235 [ompC] and CUC76_06515 [ompF].
  D-Glucose 6-phosphate is linked to CUC76_08255 [uhpC]/CUC76_15765 [uhpC] (relation type not given).
  CUC76_08255 [uhpC]/CUC76_15765 [uhpC] activates CUC76_15760 [uhpB].
  CUC76_15760 [uhpB] activates CUC76_15755 [uhpA] by phosphorylation.
  CUC76_15755 [uhpA] induces expression of CUC76_15770 [uhpT].
  CUC76_03420 [rstB] activates CUC76_03410 [rstA] by phosphorylation.
  CUC76_15020 [cpxA] activates CUC76_15015 [cpxR] by phosphorylation.
  CUC76_15015 [cpxR] induces expression of CUC76_10735 [degP] and CUC76_18640 [mzrA].
  CUC76_18640 [mzrA] activates CUC76_17390 [envZ].
  CUC76_11700 [creC] activates CUC76_11705 [creB] by phosphorylation.
  D-Glucose is linked to the complex of CUC76_23220 [rcsC] + CUC76_10560 [rcsF] (relation type not given).
  The complex of CUC76_23220 [rcsC] + CUC76_10560 [rcsF] activates CUC76_23230 [rcsD] by phosphorylation.
  CUC76_23230 [rcsD] activates the complex of CUC76_24355 [rcsA] + CUC76_23225 [rcsB] by phosphorylation.
  CUC76_24390 [sdiA] activates CUC76_24400 [uvrY].
  csrA induces expression of CUC76_20615 [barA].
  CUC76_20615 [barA] activates CUC76_24400 [uvrY] by phosphorylation.
  Fe3+ is linked to CUC76_07315 [basS] (relation type not given).
  CUC76_07315 [basS] activates CUC76_07310 [basR] by phosphorylation.
  CUC76_07310 [basR] induces expression of CUC76_16935 [arnB].
  Copper is linked to CUC76_12350 [cusS] (relation type not given).
  CUC76_12350 [cusS] activates CUC76_12355 [cusR] by phosphorylation.
  CUC76_12355 [cusR] induces expression of CUC76_12360 [cusC], CUC76_12365 [cusF], CUC76_12370 [cusB] and CUC76_12375 [cusA].
  CUC76_23830 [baeS] activates CUC76_23825 [baeR] by phosphorylation.
  CUC76_23825 [baeR] induces expression of CUC76_23835 [mdtD] and CUC76_22350 [acrD].
  CUC76_23825 [baeR] represses expression of CUC76_23850 [mdtA], CUC76_23845 [mdtB] and CUC76_23840 [mdtC].
  L-Noradrenaline/L-Adrenaline activates CUC76_19100 [qseC].
  CUC76_19100 [qseC] activates CUC76_19105 [qseB] by phosphorylation.
  Potassium cation activates CUC76_07790 [kdpD].
  CUC76_07790 [kdpD] activates CUC76_07795 [kdpE] by phosphorylation.
  CUC76_07795 [kdpE] induces expression of CUC76_07775 [kdpA], kdpB, CUC76_07785 [kdpC] and CUC76_07770 [kdpF].
  Ubiquinone/Menaquinone/2-Demethylmenaquinone inhibits CUC76_18205 [arcB].
  CUC76_18205 [arcB] activates CUC76_11690 [arcA] by phosphorylation.
  CUC76_23115 [tctE] activates CUC76_23110 [tctD] by phosphorylation.
  CUC76_23110 [tctD] induces expression of CUC76_23095 [tctA], CUC76_23100 [tctB] and CUC76_23105 [tctC].
  CUC76_10715 [glnD] activates CUC76_22000 [glnB].
  CUC76_22000 [glnB] activates CUC76_15265 [glnL].
  CUC76_15265 [glnL] activates CUC76_15270 [glnG] by phosphorylation.
  CUC76_15270 [glnG] induces expression of glnA.
  Zinc cation/Lead is linked to CUC76_14170 [zraS] (relation type not given).
  CUC76_14170 [zraS] activates CUC76_14165 [zraR] by phosphorylation.
  CUC76_14165 [zraR] induces expression of CUC76_14175 [zraP].
  Nitrogen is linked to CUC76_15265 [glnL] (relation type not given).
  pgtC activates pgtB.
  pgtB activates CUC76_02470 [pgtA] by phosphorylation.
  CUC76_02470 [pgtA] induces expression of pgtP.
  L-Noradrenaline/L-Adrenaline is linked to CUC76_19100 [qseC] (relation type not given).
  CUC76_19100 [qseC] indirectly activates CUC76_21985 [glrK].
  CUC76_21985 [glrK] activates the complex of CUC76_21995 [glrR] + CUC76_18240 [rpoN] by phosphorylation.
  Citrate is linked to CUC76_11390 [dpiB]/CUC76_11530 [dpiB] (relation type not given).
  CUC76_11390 [dpiB]/CUC76_11530 [dpiB] activates dpiA by phosphorylation.
  dpiA induces expression of citC, citD, citE, citF, citX and citG.
  Fumarate is linked to CUC76_03240 [dcuS] (relation type not given).
  CUC76_03240 [dcuS] activates CUC76_03245 [dcuR]/CUC76_24655 [dcuR] by phosphorylation.
  CUC76_03245 [dcuR]/CUC76_24655 [dcuR] induces expression of CUC76_14260 [dcuB].
  Pyruvate activates CUC76_23650 [btsS].
  CUC76_23650 [btsS] activates CUC76_23655 [btsR] by phosphorylation.
  CUC76_23655 [btsR] induces expression of CUC76_12095 [btsT].
  Pyruvate activates CUC76_22615 [pyrS].
  CUC76_22615 [pyrS] activates CUC76_22610 [pyrR] by phosphorylation.
  CUC76_22610 [pyrR] induces expression of oxlT/CUC76_16625 [oxlT].

Genes
  phoR (CUC76_09885): two-component system sensor histidine kinase PhoR [K07636; EC 2.7.13.3]
  phoB (CUC76_09890): DNA-binding response regulator [K07657]
  CUC76_09955: alkaline phosphatase [K01077; EC 3.1.3.1]
  pstS (CUC76_15505): phosphate ABC transporter substrate-binding protein PstS [K02040]
  CUC76_05580: two-component system sensor histidine kinase PhoQ [K07637; EC 2.7.13.3]
  CUC76_05575: two-component system response regulator PhoP [K07660]
  CUC76_04665: phosphatase PAP2 family protein [K09474; EC 3.1.3.2]
  CUC76_17390: two-component system sensor histidine kinase EnvZ [K07638; EC 2.7.13.3]
  CUC76_17385: DNA-binding response regulator [K07659]
  CUC76_23235: phosphoporin PhoE [K09475]
  CUC76_06515: hypothetical protein [K09476]
  CUC76_15020: two-component system sensor histidine kinase CpxA [K07640; EC 2.7.13.3]
  CUC76_15015: DNA-binding response regulator [K07662]
  CUC76_18640: EnvZ/OmpR regulon moderator [K25864]
  CUC76_03420: two-component system sensor histidine kinase RstB [K07639; EC 2.7.13.3]
  CUC76_03410: two-component system response regulator RstA [K07661]
  CUC76_10735: serine endoprotease DegQ [K04771; EC 3.4.21.107]
  CUC76_11700: two-component system sensor histidine kinase CreC [K07641; EC 2.7.13.3]
  CUC76_11705: two-component system response regulator CreB [K07663]
  CUC76_23830: two-component system sensor histidine kinase BaeA [K07642; EC 2.7.13.3]
  CUC76_23825: two-component system response regulator BaeR [K07664]
  CUC76_23850: multidrug transporter subunit MdtA [K07799]
  CUC76_23845: multidrug transporter subunit MdtB [K07788]
  CUC76_23840: multidrug transporter subunit MdtC [K07789]
  CUC76_23835: multidrug transporter subunit MdtD [K18326]
  CUC76_22350: multidrug efflux RND transporter permease subunit [K18324]
  CUC76_07315: two-component system sensor histidine kinase BasS [K07643; EC 2.7.13.3]
  CUC76_07310: two-component system response regulator BasR [K07771]
  CUC76_16935: UDP-4-amino-4-deoxy-L-arabinose aminotransferase [K07806; EC 2.6.1.87]
  CUC76_12350: sensor histidine kinase [K07644; EC 2.7.13.3]
  CUC76_12355: DNA-binding response regulator [K07665]
  CUC76_12360: copper transporter [K07796]
  CUC76_12365: copper-binding protein [K07810]
  CUC76_12370: efflux RND transporter periplasmic adaptor subunit [K07798]
  CUC76_12375: CusA/CzcA family heavy metal efflux RND transporter [K07787]
  CUC76_19100: two-component system sensor histidine kinase QseC [K07645; EC 2.7.13.3]
  CUC76_19105: two-component system response regulator QseB [K07666]
  CUC76_07790: two-component system sensor histidine kinase KdbD [K07646; EC 2.7.13.3]
  CUC76_07795: two-component system response regulator KdpE [K07667]
  CUC76_07775: potassium-transporting ATPase subunit KdpA [K01546]
  kdpB (CUC76_07780): potassium-transporting ATPase subunit B [K01547; EC 7.2.2.6]
  CUC76_07785: potassium-transporting ATPase subunit KdpC [K01548]
  CUC76_07770: K(+)-transporting ATPase subunit F [K01545]
  CUC76_18205: aerobic respiration two-component sensor histidine kinase ArcB [K07648; EC 2.7.13.3]
  CUC76_11690: two-component system response regulator ArcA [K07773]
  CUC76_23115: HAMP domain-containing histidine kinase [K07649; EC 2.7.13.3]
  CUC76_23110: transcriptional regulator TctD [K07774]
  CUC76_23095: tripartite tricarboxylate transporter permease [K07793]
  CUC76_23100: tripartite tricarboxylate transporter TctB family protein [K07794]
  CUC76_23105: tricarboxylic transporter [K07795]
  CUC76_15610: chromosomal replication initiator protein DnaA [K02313]
  CUC76_04475: TonB-dependent siderophore receptor [K19611]
  CUC76_08395: TonB-dependent siderophore receptor [K19611]
  CUC76_13845: TonB-dependent siderophore receptor [K19611]
  CUC76_11390: histidine kinase [K07700; EC 2.7.13.3]
  CUC76_11530: sensor histidine kinase [K07700; EC 2.7.13.3]
  dpiA (CUC76_11395): response regulator [K07702]
  dpiA (CUC76_11535): response regulator [K07702]
  citC (CUC76_11505): [citrate (pro-3S)-lyase] ligase [K01910; EC 6.2.1.22]
  citD (CUC76_11500): citrate lyase acyl carrier protein [K01646]
  citE (CUC76_11495): citrate (pro-3S)-lyase subunit beta [K01644; EC 4.1.3.34]
  citF (CUC76_11490): citrate lyase subunit alpha [K01643; EC 2.8.3.10]
  citX (CUC76_11375): citrate lyase holo-[acyl-carrier protein] synthase [K05964; EC 2.7.7.61]
  citG (CUC76_11485): triphosphoribosyl-dephospho-CoA synthase CitG [K05966; EC 2.4.2.52]
  CUC76_03240: two-component system sensor histidine kinase DcuS [K07701; EC 2.7.13.3]
  CUC76_03245: two-component system response regulator DcuR [K07703]
  CUC76_24655: two-component system response regulator DcuR [K07703]
  CUC76_14260: anaerobic C4-dicarboxylate transporter [K07792]
  CUC76_01895: NAD-dependent malic enzyme [K00027; EC 1.1.1.38]
  CUC76_24660: NAD-dependent malic enzyme [K00027; EC 1.1.1.38]
  CUC76_24670: malate permease [K11616]
  CUC76_23650: sensor histidine kinase [K27882; EC 2.7.13.3]
  CUC76_23655: two-component system response regulator YehT [K27883]
  CUC76_12095: carbon starvation protein A [K23676]
  CUC76_22615: sensor histidine kinase [K27884; EC 2.7.13.3]
  CUC76_22610: DNA-binding response regulator [K27885]
  oxlT (CUC76_02390): oxalate/formate MFS antiporter [K08177]
  CUC76_16625: oxalate/formate antiport family MFS transporter [K08177]
  CUC76_25390: nitrate/nitrite two-component system sensor histidine kinase NarX [K07673; EC 2.7.13.3]
  CUC76_25385: two-component system response regulator NarL [K07684]
  CUC76_01720: nitrate reductase subunit alpha [K00370; EC 1.7.5.1, 1.7.99.-]
  CUC76_25400: nitrate reductase subunit alpha [K00370; EC 1.7.5.1, 1.7.99.-]
  narH (CUC76_01715): nitrate reductase subunit beta [K00371; EC 1.7.5.1, 1.7.99.-]
  narH (CUC76_25405): nitrate reductase subunit beta [K00371; EC 1.7.5.1, 1.7.99.-]
  narI (CUC76_01705): respiratory nitrate reductase subunit gamma [K00374; EC 1.7.5.1, 1.7.99.-]
  narI (CUC76_25415): respiratory nitrate reductase subunit gamma [K00374; EC 1.7.5.1, 1.7.99.-]
  CUC76_01710: nitrate reductase molybdenum cofactor assembly chaperone [K00373]
  narJ (CUC76_25410): nitrate reductase molybdenum cofactor assembly chaperone [K00373]
  CUC76_01790: sulfate ABC transporter substrate-binding protein [K08348; EC 1.17.5.3]
  fdnG (CUC76_01795): formate dehydrogenase-N subunit alpha [K08348; EC 1.17.5.3]
  fdxH (CUC76_01800): formate dehydrogenase subunit beta [K08349]
  CUC76_01805: formate dehydrogenase subunit gamma [K08350]
  CUC76_13305: fumarate reductase (quinol) flavoprotein subunit [K00244; EC 1.3.5.1]
  CUC76_13310: succinate dehydrogenase/fumarate reductase iron-sulfur subunit [K00245; EC 1.3.5.1]
  CUC76_13315: fumarate reductase subunit C [K00246]
  CUC76_13320: fumarate reductase subunit D [K00247]
  CUC76_08255: MFS transporter [K07783]
  CUC76_15765: MFS transporter family glucose-6-phosphate receptor UhpC [K07783]
  CUC76_15760: signal transduction histidine-protein kinase/phosphatase UhpB [K07675; EC 2.7.13.3]
  CUC76_15755: transcriptional regulator UhpA [K07686]
  CUC76_15770: hexose-6-phosphate:phosphate antiporter [K07784]
  CUC76_10560: Rcs stress response system protein RcsF [K06080]
  CUC76_23220: two-component system sensor histidine kinase RcsC [K07677; EC 2.7.13.3]
  CUC76_23230: phosphotransferase RcsD [K07676; EC 2.7.13.3]
  CUC76_24355: transcriptional regulator RcsA [K07781]
  CUC76_23225: transcriptional regulator RcsB [K07687]
  CUC76_20615: two-component sensor histidine kinase BarA [K07678; EC 2.7.13.3]
  CUC76_24400: two-component system response regulator UvrY [K07689]
  CUC76_24390: transcriptional regulator SdiA [K07782]
  csrA (CUC76_21160): carbon storage regulator [K03563]
  CUC76_18880: DNA-binding response regulator [K07690]
  CUC76_13365: molecular chaperone [K07346]
  CUC76_13720: fimbrial assembly protein [K07346]
  CUC76_19840: molecular chaperone FimC [K07346]
  CUC76_21370: fimbrial assembly protein [K07346]
  CUC76_13370: fimbrial assembly protein [K07347]
  CUC76_13715: fimbrial biogenesis outer membrane usher protein [K07347]
  CUC76_19835: fimbrial protein [K07347]
  CUC76_21375: fimbrial biogenesis outer membrane usher protein [K07347]
  CUC76_10715: bifunctional uridylyltransferase/uridylyl-removing protein GlnD [K00990; EC 2.7.7.59]
  CUC76_22000: nitrogen regulatory protein P-II [K04751]
  CUC76_15265: nitrogen regulation protein NR(II) [K07708; EC 2.7.13.3]
  CUC76_15270: nitrogen regulation protein NR(I) [K07712]
  glnA (CUC76_15260): glutamate--ammonia ligase [K01915; EC 6.3.1.2]
  CUC76_14170: two-component system sensor histidine kinase ZraS [K07709; EC 2.7.13.3]
  CUC76_14165: DNA-binding response regulator [K07713]
  CUC76_14175: zinc resistance-associated protein ZraP [K07803]
  CUC76_00745: acetyl-CoA C-acetyltransferase [K00626; EC 2.3.1.9]
  CUC76_03570: acetyl-CoA C-acyltransferase [K00626; EC 2.3.1.9]
  CUC76_19955: acetyl-CoA C-acetyltransferase [K00626; EC 2.3.1.9]
  pgtC (CUC76_02460): phosphoglycerate transport regulator PgtC [K08478]
  pgtB (CUC76_02465): two-component system sensor histidine kinase PgtB [K08475; EC 2.7.13.3]
  CUC76_02470: sigma-54-dependent Fis family transcriptional regulator [K08476]
  pgtP (CUC76_02455): phosphoglycerate transporter PgtP [K11382]
  CUC76_16775: C4-dicarboxylate transporter [K11103]
  CUC76_18240: RNA polymerase sigma-54 factor [K03092]
  CUC76_21985: sensor histidine kinase [K07711; EC 2.7.13.3]
  CUC76_21995: two-component system response regulator GlrR [K07715]
  CUC76_19315: TRAP transporter substrate-binding protein DctP [K11688]
  CUC76_19310: TRAP transporter small permease [K11689]
  CUC76_19305: hypothetical protein [K11690]
  artP (CUC76_07995): amino acid ABC transporter ATP-binding protein [K10004; EC 7.4.2.1]
  CUC76_07990: amino acid ABC transporter permease [K10002]
  CUC76_07985: amino acid ABC transporter permease [K10003]
  CUC76_07980: glutamate/aspartate ABC transporter substrate-binding protein [K10001]
  CUC76_17550: cAMP-activated global transcriptional regulator CRP [K10914]
  CUC76_02800: glutaminase [K01425; EC 3.5.1.2]
  CUC76_01465: cytochrome ubiquinol oxidase subunit I [K00425; EC 7.1.1.7]
  CUC76_05180: cytochrome ubiquinol oxidase subunit I [K00425; EC 7.1.1.7]
  CUC76_07665: cytochrome bd-I ubiquinol oxidase subunit I [K00425; EC 7.1.1.7]
  cydB (CUC76_01460): cytochrome d ubiquinol oxidase subunit II [K00426; EC 7.1.1.7]
  cydB (CUC76_05175): cytochrome d ubiquinol oxidase subunit II [K00426; EC 7.1.1.7]
  cydB (CUC76_07660): cytochrome d ubiquinol oxidase subunit II [K00426; EC 7.1.1.7]
  CUC76_07655: cytochrome bd-I oxidase subunit CydX [K00424; EC 7.1.1.7]
  CUC76_19060: outer membrane channel protein TolC [K12340]
  CUC76_23925: polysaccharide export protein Wza [K01991]
  CUC76_23930: protein tyrosine phosphatase [K25307; EC 3.1.3.48]
  CUC76_23935: tyrosine-protein kinase [K16692; EC 2.7.10.3]
  CUC76_14680: UDP-N-acetylglucosamine 2-epimerase (non-hydrolyzing) [K01791; EC 5.1.3.14]
  CUC76_14675: UDP-N-acetyl-D-mannosamine dehydrogenase [K02472; EC 1.1.1.336]
  CUC76_07405: acyl-CoA thioesterase [K01051; EC 3.1.1.11]
